One subsystem of EMBL GEMs Amycolatopsis balhimycina FH 1894 DSM 44591, a genome-scale metabolic model of Amycolatopsis balhimycina FH 1894 DSM 44591: 5 reactions and 4 genes.
The model file names no subsystems; reactions are grouped by the subsystem or pathway that their identifiers have in BiGG, VMH, KEGG or MetaCyc, so a group may be only a fragment of its pathway.

reaction | equation | compartment | EC | gene rule | PMID
Glucan hydrolysis by beta-1,4- and beta-1,3 glucosidase | 3 H2O + Beta-1,3/1,4-glucan (Barley, n=4, Glc beta1->3,4 Glc) -> 4 D-Glucose | cytosol | - | WP_020639821.1 or WP_020639849.1 or WP_026468620.1 | -
Glucan hydrolysis by beta-1,4- and beta-1,3 glucosidase | 5 H2O + Beta-1,3/1,4-glucan (Barley, n=6, Glc beta1->3,4 Glc) -> 6 D-Glucose | cytosol | - | WP_020639821.1 or WP_020639849.1 or WP_026468620.1 | -
Glucan hydrolysis by beta-1,4- and beta-1,3 glucosidase | 249 H2O + Beta-1,3/1,4-glucan (Barley, n=1500, Glc beta1->3,4 Glc) -> 250 Beta-1,3/1,4-glucan (Barley, n=6, Glc beta1->3,4 Glc) | extracellular space | - | WP_020641677.1 | -
Glucan hydrolysis by beta-1,4- and beta-1,3 glucosidase | 309 H2O + Beta-1,3/1,4-glucan (Barley, n=1500, Glc beta1->3,4 Glc) -> 180 Beta-1,3/1,4-glucan (Barley, n=4, Glc beta1->3,4 Glc) + 130 Beta-1,3/1,4-glucan (Barley, n=6, Glc beta1->3,4 Glc) | extracellular space | - | WP_020641677.1 | -
Glucan hydrolysis by beta-1,4- and beta-1,3 glucosidase | 374 H2O + Beta-1,3/1,4-glucan (Barley, n=1500, Glc beta1->3,4 Glc) -> 375 Beta-1,3/1,4-glucan (Barley, n=4, Glc beta1->3,4 Glc) | extracellular space | - | WP_020641677.1 | -

Subsystem: Glucan Metabolism